Pathway: Selenocompound metabolism - Acidithiobacillus ferridurans
KEGG pathway afj00450
Organism: Acidithiobacillus ferridurans (Prokaryotes > Bacteria > other Pseudomonadota > Acidithiobacillus)
Genes are placed on KEGG's reference pathway by orthology. The organism may not use every step.
Class: Metabolism > Metabolism of other amino acids

Reactions:
* Selenate => Adenylyl selenate. ATP + Selenate <=> Diphosphate + Adenylyl selenate (R04929, EC 2.7.7.4). Catalysed by sulfate adenylyltransferase subunit 1: AFERRID_14150; sulfate adenylyltransferase subunit 2: AFERRID_14140; sulfate adenylyltransferase: AFERRID_17670.
* L-Selenocystathionine => Selenohomocysteine. L-Selenocystathionine + H2O <=> Selenohomocysteine + Ammonia + Pyruvate (R04941, EC 4.4.1.13). Catalysed by cysteine-S-conjugate beta-lyase: AFERRID_11700.
* Selenohomocysteine => L-Selenomethionine. Selenohomocysteine + 5-Methyltetrahydropteroyltri-L-glutamate <=> L-Selenomethionine + Tetrahydropteroyltri-L-glutamate (R09365, EC 2.1.1.14). Catalysed by 5-methyltetrahydropteroyltriglutamate--homocysteine methyltransferase: AFERRID_11100.
* L-Selenomethionine => Selenomethionyl-tRNA(Met). ATP + L-Selenomethionine + tRNA(Met) <=> AMP + Diphosphate + Selenomethionyl-tRNA(Met) (R04773, EC 6.1.1.10). Catalysed by methionyl-tRNA synthetase: AFERRID_06320.
* Selenite => Hydrogen selenide. Hydrogen selenide + 3 NADP+ + 3 H2O <=> Selenite + 3 NADPH + 5 H+ (R03596, EC 1.8.1.9). Catalysed by thioredoxin reductase (NADPH): AFERRID_10320.
* Methylselenic acid => Methaneselenol. 2 NADPH + 2 H+ + Methylselenic acid <=> 2 NADP+ + 2 H2O + Methaneselenol (R09372, EC 1.8.1.9). Catalysed by thioredoxin reductase (NADPH): AFERRID_10320.
